Organism: Paenibacillus phyllosphaerae. Proteins placed by automatic annotation (unreviewed entries).

Sub-pathway: L-homoserine from L-aspartate
Step 1 of 3: aspartate kinase (EC 2.7.2.4). Genes: FHS18_001216 (A0A7W5AVA4), FHS18_001501 (A0A7W5AVX2)
  L-aspartate + ATP = 4-phospho-L-aspartate + ADP [RHEA:23776]
Step 3 of 3: homoserine dehydrogenase (EC 1.1.1.3). Genes: FHS18_001977 (A0A7W5AWS2)
  L-homoserine + NADP(+) = L-aspartate 4-semialdehyde + NADPH + H(+) [RHEA:15761]

Sub-pathway: L-methionine from L-homocysteine (MetE route)
Step 1 of 1: 5-methyltetrahydropteroyltriglutamate--homocysteine S-methyltransferase (EC 2.1.1.14). Genes: metE (FHS18_002162, A0A7W5FMA7)
  5-methyltetrahydropteroyltri-L-glutamate + L-homocysteine = tetrahydropteroyltri-L-glutamate + L-methionine [RHEA:21196]

Sub-pathway: L-methionine from L-homocysteine (MetH route)
Step 1 of 1: methionine synthase (EC 2.1.1.13). Genes: FHS18_002427 (A0A7W5AX12)
  (6S)-5-methyl-5,6,7,8-tetrahydrofolate + L-homocysteine = (6S)-5,6,7,8-tetrahydrofolate + L-methionine [RHEA:11172]

Sub-pathway: O-acetyl-L-homoserine from L-homoserine
Step 1 of 1: homoserine O-acetyltransferase (EC 2.3.1.31). Genes: metAA (FHS18_000410, A0A7W5ATI7)
  L-homoserine + acetyl-CoA = O-acetyl-L-homoserine + CoA [RHEA:13701]

Pathway: L-methionine biosynthesis via de novo pathway (amino-acid biosynthesis) in Paenibacillus phyllosphaerae.
